MapMan bin: Protein biosynthesis > ribosome biogenesis > large ribosomal subunit (LSU) > LSU processome > pre-60S ribosomal subunit nuclear assembly > regulatory GTPase (NUG2)
Species: Arabidopsis thaliana
Database: MapMan bin assignment (MapMan store resource 532)
Identifier: 17.1.2.2.1.15
Parent bin: Protein biosynthesis > ribosome biogenesis > large ribosomal subunit (LSU) > LSU processome > pre-60S ribosomal subunit nuclear assembly

Genes assigned to this bin (1):
- AtNug2 (GTP-binding family protein)
